UMP biosynthesis via salvage pathway in Idiomarina zobellii

Class: Pyrimidine metabolism. Proteins placed by automatic annotation (unreviewed entries).

Sub-pathway: UMP from uracil
Step 1 of 1: uracil phosphoribosyltransferase (EC 2.4.2.9). Genes: upp (AFK76_05625, A0A837NFC4)
  UMP + diphosphate = 5-phospho-alpha-D-ribose 1-diphosphate + uracil [RHEA:13017]

Sub-pathway: UMP from uridine
Step 1 of 1: uridine/cytidine kinase (EC 2.7.1.48). Genes: AFK76_00755 (A0A837NJL4)
  cytidine + ATP = CMP + ADP + H(+) [RHEA:24674]
  uridine + ATP = UMP + ADP + H(+) [RHEA:16825]
